L-histidine biosynthesis in Pyrenophora seminiperda CCB06

Class: Amino-acid biosynthesis. Proteins placed by automatic annotation (unreviewed entries).

Sub-pathway: L-histidine from 5-phospho-alpha-D-ribose 1-diphosphate
Step 1 of 9: ATP phosphoribosyltransferase (EC 2.4.2.17). Genes: GMOD_00004898 (A0A3M7MI11)
  1-(5-phospho-beta-D-ribosyl)-ATP + diphosphate = 5-phospho-alpha-D-ribose 1-diphosphate + ATP [RHEA:18473]
Step 3 of 9: phosphoribosyl-AMP cyclohydrolase (EC 3.5.4.19); phosphoribosyl-ATP diphosphatase (EC 3.6.1.31); histidinol dehydrogenase (EC 1.1.1.23). Genes: GMOD_00001366 (A0A3M7LYX0)
  1-(5-phospho-beta-D-ribosyl)-5'-AMP + H2O = 1-(5-phospho-beta-D-ribosyl)-5-[(5-phospho-beta-D-ribosylamino)methylideneamino]imidazole-4-carboxamide [RHEA:20049]
  1-(5-phospho-beta-D-ribosyl)-ATP + H2O = 1-(5-phospho-beta-D-ribosyl)-5'-AMP + diphosphate + H(+) [RHEA:22828]
  L-histidinol + 2 NAD(+) + H2O = L-histidine + 2 NADH + 3 H(+) [RHEA:20641]
Step 4 of 9: 1-(5-phosphoribosyl)-5-[(5-phosphoribosylamino)methylideneamino]imidazole-4-carboxamide isomerase (EC 5.3.1.16). Genes: GMOD_00008577 (A0A3M7M8V2)
  1-(5-phospho-beta-D-ribosyl)-5-[(5-phospho-beta-D-ribosylamino)methylideneamino]imidazole-4-carboxamide = 5-[(5-phospho-1-deoxy-D-ribulos-1-ylimino)methylamino]-1-(5-phospho-beta-D-ribosyl)imidazole-4-carboxamide [RHEA:15469]
Step 5 of 9: imidazole glycerol-phosphate synthase (EC 4.3.2.10); glutaminase (EC 3.5.1.2). Genes: GMOD_00005210 (A0A3M7LV93)
  5-[(5-phospho-1-deoxy-D-ribulos-1-ylimino)methylamino]-1-(5-phospho-beta-D-ribosyl)imidazole-4-carboxamide + L-glutamine = D-erythro-1-(imidazol-4-yl)glycerol 3-phosphate + 5-amino-1-(5-phospho-beta-D-ribosyl)imidazole-4-carboxamide + L-glutamate + H(+) [RHEA:24793]
  L-glutamine + H2O = L-glutamate + NH4(+) [RHEA:15889]
Step 6 of 9: imidazoleglycerol-phosphate dehydratase (EC 4.2.1.19). Genes: GMOD_00008550 (A0A3M7M8V6)
  D-erythro-1-(imidazol-4-yl)glycerol 3-phosphate = 3-(imidazol-4-yl)-2-oxopropyl phosphate + H2O [RHEA:11040]
Step 8 of 9: histidinol-phosphatase (EC 3.1.3.15). Genes: GMOD_00007911 (A0A3M7MFZ1)
  L-histidinol phosphate + H2O = L-histidinol + phosphate [RHEA:14465]
